Carbohydrate-active enzymes of one genome, by CAZy family (locus or protein name [GenBank protein]).
Glycoside Hydrolases (GH) in 49 proteins; GlycosylTransferases (GT) in 54 proteins; Carbohydrate Esterases (CE) in 5 proteins; Carbohydrate-Binding Modules (CBM) in 11 proteins

GH1
  PGH06_13045 [WBU71223.1]
  PGH06_11575 [WBU75291.1]
  PGH06_10550 (BglA) [WBU75108.1]
  PGH06_05505 [WBU74212.1]
GH3
  PGH06_14730 (BglX) [WBU71524.1]
  PGH06_20595 (NagZ) [WBU72544.1]
GH4
  PGH06_02245 (MelA) [WBU73655.1]
  PGH06_02860 (fragment) [WBU73763.1]
  PGH06_19755 [WBU72405.1]
  PGH06_02870 (fragment) [WBU75416.1]
GH13
  PGH06_06075 (MalS) [WBU74316.1]
  PGH06_02955 (TreC) [WBU73781.1]
  PGH06_16130 (AmyA) [WBU71767.1]
  PGH06_17750 [WBU72054.1]
GH18
  PGH06_19965 [WBU72440.1]
GH19
  PGH06_13005 [WBU71215.1]
GH23
  PGH06_17030 (EmtA) [WBU71931.1]
  PGH06_10245 (MltC) [WBU75053.1]
  PGH06_12465 (MltF) [WBU71115.1]
  PGH06_01620 (SltY) [WBU73548.1]
GH23+CBM50+CBM50
  PGH06_00455 (MltD) [WBU73342.1]
GH24
  PGH06_08615 [WBU74776.1]
  PGH06_06355 [WBU74371.1]
GH31
  PGH06_05690 (YicI) [WBU74244.1]
GH36
  PGH06_00890 [WBU73417.1]
GH37
  PGH06_17075 [WBU71939.1]
  PGH06_06370 [WBU74374.1]
GH43
  PGH06_00950 [WBU73427.1]
GH65
  PGH06_17785 [WBU72061.1]
GH73
  PGH06_20800 (FlgJ) [WBU72581.1]
GH78
  PGH06_16640 [WBU71859.1]
GH102
  PGH06_10950 (MltA) [WBU75178.1]
GH103
  PGH06_11650 (MltB) [WBU75304.1]
GH105
  PGH06_16665 [WBU71863.1]
GH186
  PGH06_20955 (MdoG) [WBU75570.1]
  PGH06_18425 [WBU72169.1]
GHnc
  PGH06_06080 [WBU74317.1]
  PGH06_12940 [WBU71204.1]
  PGH06_05420 [WBU74196.1]
  PGH06_15835 [WBU71724.1]
  PGH06_24885 [WBU75709.1]
  PGH06_25585 [WBU75754.1]
  PGH06_20695 (YceG) [WBU72561.1]
GT2
  PGH06_20950 (MdoH) [WBU72609.1]
  PGH06_00240 [WBU73304.1]
  PGH06_21190 [WBU72651.1]
  PGH06_21335 (fragment) [WBU72675.1]
  PGH06_14080 (ArnC) [WBU71406.1]
  PGH06_15260 [WBU71621.1]
  PGH06_15300 [WBU71628.1]
  PGH06_10045 [WBU75017.1]
  PGH06_10705 (PgaC) (fragment) [WBU75133.1]
  PGH06_05870 [WBU74279.1]
  PGH06_10060 [WBU75020.1]
  PGH06_15185 (WcaE) [WBU71607.1]
  PGH06_10050 [WBU75018.1]
  PGH06_15165 (WcaA) [WBU71603.1]
  PGH06_08845 [WBU75463.1]
  PGH06_11990 [WBU75365.1]
GT2+GT2
  PGH06_08885 [WBU74827.1]
GT4
  PGH06_15240 (WcaL) [WBU71617.1]
  PGH06_09720 (fragment) [WBU74973.1]
  PGH06_15210 (WcaI) [WBU71612.1]
  PGH06_15275 (fragment) [WBU71624.1]
  PGH06_10660 (TviE) [WBU75126.1]
  PGH06_05840 [WBU74273.1]
  PGH06_12020 [WBU75369.1]
GT5
  PGH06_06745 (GlgA) [WBU74442.1]
  PGH06_25055 (GlgA) [WBU75610.1]
GT8
  PGH06_05855 [WBU74276.1]
  PGH06_05860 [WBU74277.1]
  PGH06_05850 [WBU74275.1]
GT9
  PGH06_05865 (RfaQ) [WBU74278.1]
  PGH06_05885 (RfaF) [WBU74282.1]
  PGH06_05880 (RfaC) [WBU74281.1]
GT19
  PGH06_00605 (LpxB) [WBU73366.1]
GT20
  PGH06_16550 (OtsA) [WBU71842.1]
GT26
  PGH06_04930 (RffM) [WBU74107.1]
GT28
  PGH06_01075 (MurG) [WBU73450.1]
GT30
  PGH06_05835 (WaaA) [WBU74272.1]
GT35
  PGH06_06780 (MalP) [WBU74448.1]
  PGH06_06750 (GlgP) [WBU74443.1]
  PGH06_25050 (GlgP) [WBU75609.1]
GT51
  PGH06_06885 (MrcA) [WBU74468.1]
  PGH06_07810 (MtgA) [WBU74633.1]
GT56
  PGH06_04940 [WBU74109.1]
GT83
  PGH06_14065 (ArnT) [WBU71403.1]
GT107+GT107
  PGH06_08815 [WBU74814.1]
GT111+GT8
  PGH06_10055 [WBU75019.1]
GT112
  PGH06_11390 [WBU75261.1]
GT119
  PGH06_01080 (FtsW) [WBU73451.1]
  PGH06_23070 (MrdB) [WBU72986.1]
GT120
  PGH06_04935 (WzyE) [WBU74108.1]
GTnc
  PGH06_08855 [WBU74821.1]
  PGH06_08840 [WBU74819.1]
  PGH06_15175 (WcaC) [WBU71605.1]
CE4+GH153
  PGH06_10700 (PgaB) [WBU75132.1]
CE8
  PGH06_22310 [WBU72858.1]
CE9
  PGH06_22890 (NagA) [WBU72961.1]
  PGH06_13510 [WBU71304.1]
CE11
  PGH06_01045 (LpxC) [WBU73444.1]
CBM5+CBM5+GH18
  PGH06_03860 [WBU73928.1]
CBM34+GH13
  PGH06_24290 (MalZ) [WBU73212.1]
CBM48+GH13
  PGH06_06730 (GlgB) [WBU74439.1]
  PGH06_06735 (GlgX) [WBU74440.1]
  PGH06_25065 (GlgB) [WBU75612.1]
CBM50
  PGH06_20390 (MepM) [WBU72510.1]
  PGH06_11310 (NlpD) [WBU75246.1]
  PGH06_10620 (ActS) [WBU75121.1]
  PGH06_11835 (LysM) [WBU75336.1]
CBM50+CBM50
  PGH06_09540 [WBU74942.1]

Name of this entry: Citrobacter braakii GW-Imi-1b1.